# AALP_AA4G064900 targets

Organism: Arabis alpina
Source: PlantRegMap
Method: promoter motif matches that lie in conserved elements or pass the FunTFBS conservation filter

Targets with a functional binding site (FunTFBS) (15):
AALP_AA2G079300, AALP_AA2G180300, AALP_AA3G053500, AALP_AA3G053600, AALP_AA4G093600, AALP_AA4G191400, AALP_AA4G236400, AALP_AA5G252400, AALP_AA5G253700, AALP_AA6G014000, AALP_AA6G072100, AALP_AA6G336200, AALP_AA7G210700, AALP_AA7G240600, AALP_AA8G051200

Targets with a motif in a conserved element (118):
AALP_AA1G029500, AALP_AA1G145000, AALP_AA1G169700, AALP_AA1G188000, AALP_AA1G215800, AALP_AA1G271100, AALP_AA1G274700, AALP_AA1G281500, AALP_AA1G302800, AALP_AA1G307400, AALP_AA1G333600, AALP_AA2G007400, AALP_AA2G013200, AALP_AA2G026400, AALP_AA2G080100, AALP_AA2G127600, AALP_AA2G134900, AALP_AA2G135600, AALP_AA2G142900, AALP_AA2G260600, AALP_AA3G023200, AALP_AA3G025000, AALP_AA3G027400, AALP_AA3G110200, AALP_AA3G162300,
AALP_AA3G220300, AALP_AA3G228300, AALP_AA3G266600, AALP_AA3G285200, AALP_AA3G292500, AALP_AA3G319300, AALP_AA4G019200, AALP_AA4G024200, AALP_AA4G029000, AALP_AA4G044700, AALP_AA4G048100, AALP_AA4G061000, AALP_AA4G147000, AALP_AA4G159300, AALP_AA4G159400, AALP_AA4G232400, AALP_AA4G248400, AALP_AA4G254400, AALP_AA4G259100, AALP_AA5G012300, AALP_AA5G014400, AALP_AA5G014500, AALP_AA5G021800, AALP_AA5G058700, AALP_AA5G125000,
AALP_AA5G127900, AALP_AA5G133800, AALP_AA5G133900, AALP_AA5G155400, AALP_AA5G169500, AALP_AA5G200300, AALP_AA5G204900, AALP_AA5G244200, AALP_AA5G265300, AALP_AA5G267600, AALP_AA6G049200, AALP_AA6G067900, AALP_AA6G078300, AALP_AA6G089600, AALP_AA6G146800, AALP_AA6G197500, AALP_AA6G269300, AALP_AA6G283200, AALP_AA6G285800, AALP_AA6G338800, AALP_AA6G345700, AALP_AA6G345800, AALP_AA7G007600, AALP_AA7G012600, AALP_AA7G034300,
AALP_AA7G038800, AALP_AA7G043000, AALP_AA7G053800, AALP_AA7G102600, AALP_AA7G102700, AALP_AA7G102900, AALP_AA7G129800, AALP_AA7G196300, AALP_AA7G263000, AALP_AA8G006500, AALP_AA8G026300, AALP_AA8G041700, AALP_AA8G046000, AALP_AA8G100600, AALP_AA8G122300, AALP_AA8G135000, AALP_AA8G146100, AALP_AA8G241700, AALP_AA8G247700, AALP_AA8G297700, AALP_AA8G297800, AALP_AA8G310000, AALP_AA8G322300, AALP_AA8G322800, AALP_AA8G331500,
AALP_AA8G332100, AALP_AA8G344300, AALP_AA8G372300, AALP_AA8G372400, AALP_AA8G398200, AALP_AA8G412300, AALP_AA8G437600, AALP_AA8G460100, AALP_AA8G486500, AALP_AA8G494500, AALP_AAs47561U000600, AALP_AAs50253U001200, AALP_AAs52369U000200, AALP_AAs66610U000300, AALP_AAs66884U000200, AALP_AAs72355U000300, AALP_AAs74635U001100, PEP2
